# Naphthalene degradation - Salinivibrio proteolyticus
KEGG pathway spro00626
Organism: Salinivibrio proteolyticus (Prokaryotes > Bacteria > other Gammaproteobacteria > Salinivibrio)
Derived from the reference map by orthology, which does not show that the pathway is active here.
Class: Metabolism > Xenobiotics biodegradation and metabolism

[Reactions]
1-Hydroxymethylnaphthalene => 1-Naphthaldehyde. 1-Hydroxymethylnaphthalene + NAD+ <=> 1-Naphthaldehyde + NADH + H+ (R06917, EC 1.1.1.1). Catalysed by S-(hydroxymethyl)glutathione dehydrogenase / alcohol dehydrogenase: N7E60_16840; acetaldehyde dehydrogenase / alcohol dehydrogenase: adhE (N7E60_09800); alcohol dehydrogenase: yiaY (N7E60_17265).
(2-Naphthyl)methanol => 2-Naphthaldehyde. (2-Naphthyl)methanol + NAD+ <=> 2-Naphthaldehyde + NADH + H+ (R06927, EC 1.1.1.1). Catalysed by S-(hydroxymethyl)glutathione dehydrogenase / alcohol dehydrogenase: N7E60_16840; acetaldehyde dehydrogenase / alcohol dehydrogenase: adhE; alcohol dehydrogenase: yiaY.
